Organism: Mus musculus
Source: Rat Genome Database disease ontology annotations
Evidence codes: ISO sequence orthology

Genes annotated directly (132):
- Abcb6 (ATP-binding cassette, sub-family B member 6): ISO from ClinVar PMID:25741868
- Acot9 (acyl-CoA thioesterase 9): ISO from ClinVar PMID:25741868
- Actn4 (actinin alpha 4): ISO from ClinVar PMID:25741868
- Ada (adenosine deaminase): ISO from ClinVar PMID:28492532
- Adamts10 (ADAM metallopeptidase with thrombospondin type 1 motif 10): ISO from ClinVar PMID:25741868
- Aebp1 (AE binding protein 1): ISO from ClinVar PMID:25741868
- Aldh7a1 (aldehyde dehydrogenase family 7, member A1): ISO from ClinVar PMID:25741868
- Ap2s1 (adaptor-related protein complex 2, sigma 1 subunit): ISO from ClinVar PMID:24033266
- Ap5z1 (adaptor-related protein complex 5, zeta 1 subunit): ISO from ClinVar PMID:25741868
- Arl13b (ADP-ribosylation factor-like 13B): ISO from ClinVar PMID:25741868
- Auh (AU RNA binding protein/enoyl-coenzyme A hydratase): ISO from ClinVar PMID:25741868
- Birc2 (baculoviral IAP repeat-containing 2): ISO from ClinVar PMID:25741868
- Brd2 (bromodomain containing 2): ISO from ClinVar PMID:28492532
- C2cd3 (C2 calcium-dependent domain containing 3): ISO from ClinVar PMID:25741868
- C3 (complement component 3): ISO from ClinVar PMID:25741868
- Cacna1h (calcium channel, voltage-dependent, T type, alpha 1H subunit): ISO from ClinVar PMID:25741868
- Cbs (cystathionine beta-synthase): ISO from ClinVar PMID:25741868
- Cd101 (CD101 antigen): ISO from ClinVar PMID:25741868
- Cd247 (CD247 antigen): ISO from ClinVar PMID:17170122
- Cdh2 (cadherin 2): ISO from ClinVar PMID:25741868
- Cep104 (centrosomal protein 104): ISO from ClinVar PMID:25741868
- Cep164 (centrosomal protein 164): ISO from ClinVar PMID:25741868
- Cep41 (centrosomal protein 41): ISO from ClinVar PMID:28492532
- Cep63 (centrosomal protein 63): ISO from ClinVar PMID:18414213
- Clcn2 (chloride channel, voltage-sensitive 2): ISO from ClinVar PMID:25741868
- Clpb (ClpB caseinolytic peptidase B): ISO from ClinVar PMID:25741868
- Coasy (Coenzyme A synthase): ISO from ClinVar PMID:25741868
- Cog2 (component of oligomeric golgi complex 2): ISO from ClinVar PMID:25741868
- Col4a1 (collagen, type IV, alpha 1): ISO from ClinVar PMID:25741868
- Col4a2 (collagen, type IV, alpha 2): ISO from ClinVar PMID:22209247
- Col9a3 (collagen, type IX, alpha 3): ISO from ClinVar PMID:25741868
- Cplane1 (ciliogenesis and planar polarity effector 1): ISO from ClinVar PMID:25741868
- Cpt2 (carnitine palmitoyltransferase 2): ISO from ClinVar PMID:10090476
- Csmd3 (CUB and Sushi multiple domains 3): ISO from ClinVar PMID:25741868
- Ctrc (chymotrypsin C): ISO from ClinVar PMID:25741868
- Cwf19l1 (CWF19 like cell cycle control factor 1): ISO from ClinVar PMID:25741868
- Cyb5a (cytochrome b5 type A (microsomal)): ISO from ClinVar PMID:25741868
- Dcstamp (dendrocyte expressed seven transmembrane protein): ISO from ClinVar PMID:25741868
- Dctn1 (dynactin 1): ISO from ClinVar PMID:19506225
- Dll1 (delta like canonical Notch ligand 1): ISO from ClinVar PMID:25741868
- Dmd (dystrophin, muscular dystrophy): ISO from ClinVar PMID:18583217
- Dnah11 (dynein, axonemal, heavy chain 11): ISO from ClinVar PMID:24033266
- Dnajb11 (DnaJ heat shock protein family (Hsp40) member B11): ISO from ClinVar PMID:25741868
- Dnajc13 (DnaJ heat shock protein family (Hsp40) member C13): ISO from ClinVar PMID:25741868
- Dnajc21 (DnaJ heat shock protein family (Hsp40) member C21): ISO from ClinVar PMID:25741868
- Dnase1l3 (deoxyribonuclease 1-like 3): ISO from ClinVar PMID:25741868
- Dpagt1 (dolichyl-phosphate N-acetylglucosaminephosphotransferase 1): ISO from ClinVar PMID:25741868
- Elmod3 (ELMO/CED-12 domain containing 3): ISO from ClinVar PMID:25741868
- Eng (endoglin): ISO from ClinVar PMID:24033266
- Eogt (EGF domain specific O-linked N-acetylglucosamine transferase): ISO from ClinVar PMID:25741868
- Eps8 (EGFR pathway substrate 8): ISO from ClinVar PMID:24033266
- Fars2 (phenylalanine-tRNA synthetase 2, mitochondrial): ISO from ClinVar PMID:28492532
- Fastkd2 (FAST kinase domains 2): ISO from ClinVar PMID:17576681
- Fbn2 (fibrillin 2): ISO from ClinVar PMID:18414213
- Fig4 (FIG4 phosphoinositide 5-phosphatase): ISO from ClinVar PMID:25741868
- Ftcd (formiminotransferase cyclodeaminase): ISO from ClinVar PMID:25741868
- Gpt2 (glutamic pyruvate transaminase (alanine aminotransferase) 2): ISO from ClinVar PMID:25741868
- Gsn (gelsolin): ISO from ClinVar PMID:25741868
- Hadhb (hydroxyacyl-CoA dehydrogenase trifunctional multienzyme complex subunit beta): ISO from ClinVar PMID:25741868
- Ift81 (intraflagellar transport 81): ISO from ClinVar PMID:25741868
- Ints11 (integrator complex subunit 11): ISO from ClinVar PMID:25741868
- Irf7 (interferon regulatory factor 7): ISO from ClinVar PMID:25741868
- Itga7 (integrin alpha 7): ISO from ClinVar PMID:24033266
- Katnip (katanin interacting protein): ISO from ClinVar PMID:25741868
- Lama1 (laminin, alpha 1): ISO from ClinVar PMID:25668194
- Lama2 (laminin, alpha 2): ISO from ClinVar PMID:12552556
- Lama5 (laminin, alpha 5): ISO from ClinVar PMID:25741868
- Lamb2 (laminin, beta 2): ISO from ClinVar PMID:25741868
- Lamc3 (laminin gamma 3): ISO from ClinVar PMID:25741868
- Ldlr (low density lipoprotein receptor): ISO from ClinVar PMID:12730724
- Lyst (lysosomal trafficking regulator): ISO from ClinVar PMID:25741868
- Man1b1 (mannosidase, alpha, class 1B, member 1): ISO from ClinVar PMID:25741868
- Mat1a (methionine adenosyltransferase 1A): ISO from ClinVar PMID:28492532
- Mocs1 (molybdenum cofactor synthesis 1): ISO from ClinVar PMID:28492532
- Myh14 (myosin, heavy polypeptide 14): ISO from ClinVar PMID:24033266
- Myh7 (myosin, heavy polypeptide 7, cardiac muscle, beta): ISO from ClinVar PMID:24033266
- Myo9b (myosin IXb): ISO from ClinVar PMID:25741868
- Nbea (neurobeachin): ISO from ClinVar PMID:25741868
- Ndufa9 (NADH:ubiquinone oxidoreductase subunit A9): ISO from ClinVar PMID:28492532
- Ndufaf3 (NADH:ubiquinone oxidoreductase complex assembly factor 3): ISO from ClinVar PMID:25741868
- Ndufv3 (NADH:ubiquinone oxidoreductase core subunit V3): ISO from ClinVar PMID:24033266
- Nfatc1 (nuclear factor of activated T cells, cytoplasmic, calcineurin dependent 1): ISO from ClinVar PMID:25741868
- Nipbl (NIPBL cohesin loading factor): ISO from ClinVar PMID:15318302
- Nprl3 (nitrogen permease regulator-like 3): ISO from ClinVar PMID:25741868
- P3h1 (prolyl 3-hydroxylase 1): ISO from ClinVar PMID:25741868
- Pacs2 (phosphofurin acidic cluster sorting protein 2): ISO from ClinVar PMID:25741868
- Pdss1 (prenyl (solanesyl) diphosphate synthase, subunit 1): ISO from ClinVar PMID:25741868
- Pgap1 (post-GPI attachment to proteins 1): ISO from ClinVar PMID:25741868
- Phka1 (phosphorylase kinase alpha 1): ISO from ClinVar PMID:17576681
- Phkg2 (phosphorylase kinase, gamma 2 (testis)): ISO from ClinVar PMID:28492532
- Pign (phosphatidylinositol glycan anchor biosynthesis, class N): ISO from ClinVar PMID:25741868
- Pigt (phosphatidylinositol glycan anchor biosynthesis, class T): ISO from ClinVar PMID:25741868
- Plcg2 (phospholipase C, gamma 2): ISO from ClinVar PMID:25741868
- Pnkp (polynucleotide kinase 3'- phosphatase): ISO from ClinVar PMID:20118933
- Polr3a (polymerase (RNA) III (DNA directed) polypeptide A): ISO from ClinVar PMID:25741868
- Por (cytochrome p450 oxidoreductase): ISO from ClinVar PMID:28492532
- Ppib (peptidylprolyl isomerase B): ISO from ClinVar PMID:25741868
- Prkg1 (protein kinase, cGMP-dependent, type I): ISO from ClinVar PMID:25741868
- Ptpro (protein tyrosine phosphatase receptor type O): ISO from ClinVar PMID:25741868
- Rnaseh2c (ribonuclease H2, subunit C): ISO from ClinVar PMID:25500883
- Rpgr (retinitis pigmentosa GTPase regulator): ISO from ClinVar PMID:24033266
- Rpgrip1l (Rpgrip1-like): ISO from ClinVar PMID:18414213
- Rps29 (ribosomal protein S29): ISO from ClinVar PMID:25741868
- Scarb1 (scavenger receptor class B, member 1): ISO from ClinVar PMID:25741868
- Scn2a (sodium channel, voltage-gated, type II, alpha): ISO from ClinVar PMID:25741868
- Sec24d (SEC24 homolog D, COPII coat complex component): ISO from ClinVar PMID:25741868
- Serpina7 (serine (or cysteine) peptidase inhibitor, clade A (alpha-1 antiproteinase, antitrypsin), member 7): ISO from ClinVar PMID:25741868
- Sik1 (salt inducible kinase 1): ISO from ClinVar PMID:25741868
- Slc25a46 (solute carrier family 25, member 46): ISO from ClinVar PMID:25741868
- Smarcal1 (SNF2 related chromatin remodeling ATPase like 1): ISO from ClinVar PMID:25741868
- Sp110 (Sp110 nuclear body protein): ISO from ClinVar PMID:25741868
- Spata16 (spermatogenesis associated 16): ISO from ClinVar PMID:25741868
- Syne1 (spectrin repeat containing, nuclear envelope 1): ISO from ClinVar PMID:25401298
- Tafazzin (tafazzin, phospholipid-lysophospholipid transacylase): ISO from ClinVar PMID:17576681
- Taldo1 (transaldolase 1): ISO from ClinVar PMID:25741868
- Tcf3 (transcription factor 3): ISO from ClinVar PMID:25741868
- Tcof1 (treacle ribosome biogenesis factor 1): ISO from ClinVar PMID:25741868
- Tia1 (cytotoxic granule-associated RNA binding protein 1): ISO from ClinVar PMID:25741868
- Tnxb (tenascin XB): ISO from ClinVar PMID:24033266
- Tor1aip1 (torsin A interacting protein 1): ISO from ClinVar PMID:25741868
- Trappc9 (trafficking protein particle complex 9): ISO from ClinVar PMID:25741868
- Triobp (TRIO and F-actin binding protein): ISO from ClinVar PMID:25741868
- Trp53 (transformation related protein 53): ISO from CTD; ISO from OMIM; ISO from ClinVar PMID:10411893; 1 more
- Tsc2 (TSC complex subunit 2): ISO from ClinVar PMID:24033266
- Ubr4 (ubiquitin protein ligase E3 component n-recognin 4): ISO from ClinVar PMID:25741868
- Unc13a (unc-13 homolog A): ISO from ClinVar PMID:25741868
- Vars2 (valyl-tRNA synthetase 2, mitochondrial): ISO from ClinVar PMID:16199547
- Vps35 (VPS35 retromer complex component): ISO from ClinVar PMID:25741868
- Whrn (whirlin): ISO from ClinVar PMID:24033266
- Ylpm1 (YLP motif containing 1): ISO from ClinVar PMID:25741868
- Zfhx3 (zinc finger homeobox 3): ISO from ClinVar PMID:25741868
- Zfyve26 (zinc finger, FYVE domain containing 26): ISO from ClinVar PMID:25741868

Genes annotated directly: ISO from ClinVar (373):
Wdr44 Nacad Rhot2 Kif26b Alg10 Washc5 Nr4a2 Ppp1r10 Phgdh Gtf3c3 Qrich2 Prkar1a Faxdc2 Tiam1 Mrps27 Noc3l Tbc1d31 Chd1 Tkt Senp6 C2cd2 Cntn3 Nup50 Spag8 Slc40a1
Kif20b Mia3 Podn Mast4 Focad Sectm1a Eci1 Smim13 Atp5pf Kat8 Shisa4 Ddo Prkdc Sppl3 Wwc1 Amdhd2 Naxd Nherf1 Cbx3 Kcnj2 Cnot3 Vps13c Phkb Slc37a3 Gpatch1
Trib3 Cetn3 Nae1 Fahd1 Dalrd3 Wasl Nup42 Ruvbl2 Ulk1 Adam2 Prrg2 Usp49 Grik4 Itpr3 Herc2 Batf3 Stab1 Sppl2b Tmem209 Rps27l Ecd Elfn1 Tbc1d25 Fank1 Efcab7
Ccnf Adamtsl5 Wdr90 Fnip1 Vps13a Lsp1 Phykpl Sptbn5 Mrps18b Ly86 Rbm48 Hsp90aa1 Atxn2l Asb4 Acap3 Nol11 Mtrex Sertad3 Sugt1 Rpusd3 Tom1 Pigk Necab3 Tle1 Ap3d1
Lrfn3 Igfn1 Glipr2 Ralgps1 Mok Pcnx2 A430005L14Rik Farp2 4833439L19Rik Tyro3 Ift52 Kazn Klc3 Itgb1 Ccdc7a Map1s Atp2b4 Dhcr24 Slc2a4 Ubr5 Cntn4 Cchcr1 Ephx2 Pik3c3 Dele1
Tnfaip8l1 Bsg Ppargc1b Atp9b Acsbg1 Rad23b Slc2a3 Antkmt Dlg2 Usp5 Ninl Usp34 Hmmr Tsc22d2 Kif1b Fbxw7 Ncor2 Khdc3 Rnft2 Wdfy4 Pdia3 Caprin1 Polr3c Gtpbp4 Tbccd1
Abcb5 Arhgap21 Uhrf1 Fhip2b Zfp582 Acad9 Matr3 Vps50 Spmip4 Mctp1 Mfap3 Neu3 Plxna3 Ncln Soat1 Pola2 Fanci Qtman Asphd2 Shank1 Mvd Gemin5 Zfpm1 Helz2 Col13a1
Brf1 Cep295 Golga4 Plxnb2 Rabep1 Tnfrsf25 Creld1 Utp20 Fbrsl1 Dazap2 Cdk2ap2 Srp72 Strn Adamts6 Tasor Hexd Sardh Arhgef40 Ubxn1 Ppp1r18 Micall2 Urb1 Cct6a Zfp697 Nrk
Fbrs Cmip Gcnt1 Utp18 Atp13a1 Slc17a3 Ska3 Il3ra Selenof Myo1b Atg9b Dnah14 Ccdc149 Eif2ak4 Uaca Pin1 Iqgap3 Chtf18 Fam227b Ptbp1 Vps9d1 Vav2 Scamp4 Arhgef18 Fam234a
Btf3l4 Kif16b Anapc4 Tmem106c Nudt14 Men1 Esyt2 Aldh3a2 Ino80e Cdkn2a Ppfia3 Glt8d1 Eme2 Acot11 Sdsl Dnah17 Kcnh3 Adck2 Ern1 H2-Q1 Sirt5 Lyzl1 Kpna2 Bach1 Usp32
Itgax Slc38a6 Sfxn4 Fer Maz Pkn1 H2-DMb1 Ssc5d Mrpl3 Lekr1 Cd44 Erc1 Cpb1 Fh1 Zcchc14 Atp1a3 Gckr Cdh24 Macrod2 Pam Gosr1 Tnip1 Polrmt Swt1 Rabggta
Reep5 Gramd1a Hook2 Sfxn1 Orm1 Scml4 Tex15 Rhd Otulinl Rgs7 Ranbp17 Get4 Ankrd16 Armc5 Ocrl Ugdh Pcnx1 Fbxl6 Gsdmc Smyd4 Cdca4 Ambra1 Lrch4 Zfp598 Btnl1
Endov Ubap2 Allc Strc Hyal1 D8Ertd738e Spindoc Rbm19 Eml2 Igsf5 Rai1 Helt Mcm6 Ktn1 Abcg1 Vwf Ckap5 Pgbd1 Neurl4 Ppme1 F11r Gtf3c1 Papola Vwa5b2 Esyt1
Cox5a Zc3h7a Grwd1 Pecr Dipk1b Nhlrc3 Ctsc Lrp1b Polr3h Cyp20a1 Tekt5 Ireb2 Spata25 Cpne7 Cinp Cdk12 Slc27a3 Usp21 Afg2b Ube3c Dab2 Srm Fnip2 Mppe1 Thap12
Znrf3 Ptpn13 Arrb2 Ticrr Zfp574 Paqr8 Ptprh Pkmyt1 Sap30bp Ascc3 Ubr2 Kif20a Rps6ka1 Pde8a Sgsm2 Ttc38 Tial1 Notch4 Cyb561d1 Smarcd3 Cdkl3 Zfp518a Tbrg4

Disease: Hereditary Adrenocortical Carcinoma
Identifier: DOID:9005024
Synonyms: ADCC
Parent terms: is a adrenocortical carcinoma
